Organism: Rattus norvegicus (translated from human by orthology)

Regulation collected from pathway and interaction resources:
- Csnk2a1 (Casein kinase II subunit alpha) activates [this gene product] [BioGRID, HPRD, PhosphoNetworks, PhosphoSite, SIGNOR, iPTMnet, phosphoELM; PMID 19039329, 10715123, 15485924, 16083285, 17081983, 9054510, 97207017, 18257391]
- Csnk2a2 acts on [this gene product] [HPRD, PhosphoPoint, PhosphoSite, phosphoELM; PMID 10715123, 15485924, 16083285, 17081983, 9054510, 97207017]
- A6HJQ8 acts on [this gene product] [PhosphoPoint, SPIKE; PMID 14743216, 17145710]
- Akt1 (RAC-alpha serine/threonine-protein kinase) acts on [this gene product] [PhosphoSite, iPTMnet; PMID 25520193]
- A0A0G2JSI8 regulates transcription of [this gene product] [HTRIdb; PMID 20610535]
- Binding partners, no direction known: F1LSX0 [HINT, InnateDB; PMID 16178869, 17945310]; Gzmb [HINT, InnateDB; PMID 16178869, 17945310]; Gzmbl1 [HINT, InnateDB; PMID 16178869, 17945310]; Puf60 [HINT, SPIKE; PMID 17353931, 33961781]; [this gene product] [HINT, HPRD; PMID 15485924, 16387655, 18547518]

Target: Ssbl1
Identifier: D3ZLH9